A KEGG organism pathway
Organism: Microbacterium betulae (Prokaryotes > Bacteria > Actinomycetota > Microbacterium)
Projected from a reference pathway through KEGG orthologs, so not all of it need apply to this organism.

Reactions:
- Daidzin => Daidzein. Daidzin + H2O <=> Daidzein + beta-D-Glucose (R13051, EC 3.2.1.21). Catalysed by beta-glucosidase: N8K70_01300, N8K70_02455, N8K70_02460, N8K70_06320; beta-glucosidase: N8K70_15200.
- Genistin => Genistein. Genistin + H2O <=> Genistein + beta-D-Glucose (R13052, EC 3.2.1.21). Catalysed by beta-glucosidase: N8K70_01300, N8K70_02455, N8K70_02460, N8K70_06320; beta-glucosidase: N8K70_15200.
- Rutin => Isoquercitrin. Rutin + H2O <=> Isoquercitrin + beta-L-Rhamnose (R13063, EC 3.2.1.40). Catalysed by alpha-L-rhamnosidase: N8K70_06465.
- Isoquercitrin => Quercetin. Isoquercitrin + H2O <=> Quercetin + beta-D-Glucose (R13065, EC 3.2.1.21). Catalysed by beta-glucosidase: N8K70_01300, N8K70_02455, N8K70_02460, N8K70_06320; beta-glucosidase: N8K70_15200.
- Naringin => Naringenin 7-O-beta-D-glucoside. Naringin + H2O <=> Naringenin 7-O-beta-D-glucoside + beta-L-Rhamnose (R13064, EC 3.2.1.40). Catalysed by alpha-L-rhamnosidase: N8K70_06465.
- Naringenin 7-O-beta-D-glucoside => Naringenin. Naringenin 7-O-beta-D-glucoside + H2O <=> Naringenin + beta-D-Glucose (R13081, EC 3.2.1.21). Catalysed by beta-glucosidase: N8K70_01300, N8K70_02455, N8K70_02460, N8K70_06320; beta-glucosidase: N8K70_15200.

Name of this pathway: Degradation of flavonoids - Microbacterium betulae
KEGG pathway mbet00946
Class: Metabolism > Biosynthesis of other secondary metabolites
